Pathway: Lysine degradation - Simiduia agarivorans
KEGG pathway saga00310
Organism: Simiduia agarivorans (Prokaryotes > Bacteria > other Gammaproteobacteria > Simiduia)
The steps and any description are KEGG's general ones. This genome's genes are matched to them by orthology.
Class: Metabolism > Amino acid metabolism

## Reactions
- 5-Oxopentanoate <=> Glutarate. 5-Oxopentanoate + NAD+ + H2O <=> Glutarate + NADH + H+ (R02401, EC 1.2.1.20). Catalysed by succinate-semialdehyde dehydrogenase / glutarate-semialdehyde dehydrogenase: M5M_19205.
- Glutarate => Glutaryl-CoA. Glutarate + Succinyl-CoA <=> Glutaryl-CoA + Succinate (R13035, EC 2.8.3.-). Catalysed by glutaryl-CoA transferase: M5M_08345.
- Glutaryl-CoA => Crotonoyl-CoA. Glutaryl-CoA + Electron-transferring flavoprotein <=> Crotonoyl-CoA + Reduced electron-transferring flavoprotein + CO2 (R02488, EC 1.3.8.6). Catalysed by glutaryl-CoA dehydrogenase: M5M_08340.
- Crotonoyl-CoA => (S)-3-Hydroxybutanoyl-CoA. (S)-3-Hydroxybutanoyl-CoA <=> Crotonoyl-CoA + H2O (R03026, EC 4.2.1.17). Catalysed by 3-hydroxyacyl-CoA dehydrogenase / enoyl-CoA hydratase / 3-hydroxybutyryl-CoA epimerase: M5M_08495; 3-hydroxyacyl-CoA dehydrogenase / enoyl-CoA hydratase / 3-hydroxybutyryl-CoA epimerase / enoyl-CoA isomerase: fadB (M5M_01685), fadB (M5M_18535).
- (S)-3-Hydroxybutanoyl-CoA <=> Acetoacetyl-CoA. (S)-3-Hydroxybutanoyl-CoA + NAD+ <=> Acetoacetyl-CoA + NADH + H+ (R01975, EC 1.1.1.35). Catalysed by 3-hydroxyacyl-CoA dehydrogenase / enoyl-CoA hydratase / 3-hydroxybutyryl-CoA epimerase: M5M_08495; 3-hydroxyacyl-CoA dehydrogenase / enoyl-CoA hydratase / 3-hydroxybutyryl-CoA epimerase / enoyl-CoA isomerase: fadB.
- Acetoacetyl-CoA => Acetyl-CoA. 2 Acetyl-CoA <=> CoA + Acetoacetyl-CoA (R00238, EC 2.3.1.16, 2.3.1.9). Catalysed by acetyl-CoA C-acetyltransferase: M5M_08505, M5M_15125, M5M_17725, M5M_19170, M5M_08510.
- L-Lysine <=> D-Lysine (R00460, EC 5.1.1.10). Catalysed by amino-acid racemase: M5M_06425.
- (R)-2-Hydroxyglutarate <=> 2-Oxoglutarate (R13036, EC 1.1.-.-). Catalysed by (R)-2-hydroxyglutarate dehydrogenase: M5M_04870.
- [Dihydrolipoyllysine-residue succinyltransferase] S-glutaryldihydrolipoyllysine => Glutaryl-CoA. Glutaryl-CoA + Enzyme N6-(dihydrolipoyl)lysine <=> CoA + [Dihydrolipoyllysine-residue succinyltransferase] S-glutaryldihydrolipoyllysine (R02571, EC 2.3.1.61). Catalysed by 2-oxoglutarate dehydrogenase E2 component (dihydrolipoamide succinyltransferase): M5M_00185.
- Enzyme N6-(dihydrolipoyl)lysine => Enzyme N6-(lipoyl)lysine. Enzyme N6-(dihydrolipoyl)lysine + NAD+ <=> Enzyme N6-(lipoyl)lysine + NADH + H+ (R07618, EC 1.8.1.4). Catalysed by dihydrolipoyl dehydrogenase: M5M_00180.
- D-Lysine <=> 6-Amino-2-oxohexanoate. D-Lysine + 2-Oxo acid <=> 6-Amino-2-oxohexanoate + D-Amino acid (R02851, EC 2.6.1.21). Catalysed by D-alanine transaminase: M5M_11917.
- 4-Trimethylammoniobutanal => 4-Trimethylammoniobutanoate. 4-Trimethylammoniobutanal + NAD+ + H2O <=> 4-Trimethylammoniobutanoate + NADH + H+ (R03283, EC 1.2.1.3). Catalysed by aldehyde dehydrogenase (NAD+): M5M_06530, M5M_16915.
